Pseudomonas avellanae NCPPB 4222

Carbohydrate-active enzymes of this genome, by CAZy family (locus or protein name [GenBank protein]).
Taxonomy ID: 46257
Lineage: cellular organisms; Bacteria; Pseudomonadati; Pseudomonadota; Gammaproteobacteria; Pseudomonadales; Pseudomonadaceae; Pseudomonas; Pseudomonas syringae group
Glycoside Hydrolases (GH) in 43 proteins; GlycosylTransferases (GT) in 47 proteins; Polysaccharide Lyases (PL) in 6 proteins; Carbohydrate Esterases (CE) in 2 proteins; Carbohydrate-Binding Modules (CBM) in 9 proteins

GH3
  L2Y01_21695 (BglX) [UQW73346.1]
  L2Y01_16480 (NagZ) [UQW72426.1]
  L2Y01_12360 [UQW76485.1]
GH5
  L2Y01_24955 [UQW73886.1]
GH8
  L2Y01_22515 (BcsZ) [UQW73485.1]
GH13
  L2Y01_15040 (TreS) [UQW72173.1]
  L2Y01_13320 (TreS) [UQW76654.1]
  L2Y01_12565 [UQW76523.1]
  L2Y01_13315 [UQW76653.1]
GH15
  L2Y01_11715 [UQW76383.1]
  L2Y01_12610 [UQW76531.1]
GH18+CBM12
  L2Y01_25920 [UQW74057.1]
GH19
  L2Y01_24865 [UQW73872.1]
  L2Y01_08860 [UQW75892.1]
  L2Y01_07785 [UQW75701.1]
GH23
  L2Y01_16550 [UQW72440.1]
  L2Y01_17540 [UQW72616.1]
  L2Y01_07365 [UQW75620.1]
  L2Y01_08125 (MltF) [UQW75759.1]
  L2Y01_14595 [UQW76871.1]
GH23+CBM50+CBM50+CBM50
  L2Y01_10885 [UQW76239.1]
GH24
  L2Y01_01220 [UQW74540.1]
GH25
  L2Y01_27950 [UQW77072.1]
GH28
  L2Y01_09725 [UQW76036.1]
GH32
  L2Y01_03305 [UQW74905.1]
GH33
  L2Y01_09235 [UQW75953.1]
GH39
  L2Y01_16610 [UQW72452.1]
  L2Y01_27210 [UQW74269.1]
GH68
  L2Y01_27960 [UQW77074.1]
GH73
  L2Y01_19130 (FlgJ) [UQW72895.1]
GH77
  L2Y01_12570 (MalQ) [UQW76524.1]
GH102
  L2Y01_22535 [UQW73488.1]
GH103
  L2Y01_23590 (MltB) [UQW73669.1]
  L2Y01_23560 [UQW73663.1]
GH128
  L2Y01_12375 [UQW76846.1]
GH186
  L2Y01_27200 [UQW74267.1]
  L2Y01_02545 [UQW74780.1]
GHnc
  L2Y01_15650 [UQW72275.1]
  L2Y01_10295 (MltG) [UQW76135.1]
  L2Y01_23585 [UQW73668.1]
GT2
  L2Y01_19110 [UQW72891.1]
  L2Y01_16200 [UQW72372.1]
  L2Y01_17140 [UQW72542.1]
  L2Y01_16180 [UQW72368.1]
  L2Y01_02540 (MdoH) [UQW74779.1]
  L2Y01_05885 (fragment) [UQW75364.1]
  L2Y01_02225 [UQW74718.1]
  L2Y01_05880 [UQW76761.1]
  L2Y01_06680 (Alg8) [UQW76775.1]
  L2Y01_07115 [UQW75579.1]
  L2Y01_22260 [UQW76955.1]
GT2+GT2
  L2Y01_19115 [UQW72892.1]
  L2Y01_09385 [UQW75980.1]
GT4
  L2Y01_16215 [UQW72375.1]
  L2Y01_22305 [UQW73451.1]
  L2Y01_16615 [UQW72453.1]
  L2Y01_16210 [UQW72374.1]
  L2Y01_16605 [UQW72451.1]
  L2Y01_16620 [UQW72454.1]
  L2Y01_16205 [UQW72373.1]
  L2Y01_06360 [UQW75446.1]
  L2Y01_04255 [UQW75078.1]
  L2Y01_04290 [UQW75085.1]
  L2Y01_05960 [UQW75376.1]
  L2Y01_12035 (fragment) [UQW76436.1]
  L2Y01_12045 (fragment) [UQW76840.1]
GT4+GT4
  L2Y01_22275 [UQW73445.1]
GT5
  L2Y01_12580 (GlgA) [UQW76526.1]
GT9
  L2Y01_04250 (WaaC) [UQW75077.1]
  L2Y01_04245 (WaaF) [UQW75076.1]
GT19
  L2Y01_08580 (LpxB) [UQW75842.1]
GT28
  L2Y01_05750 (MurG) [UQW75342.1]
GT30
  L2Y01_04355 (WaaA) [UQW75098.1]
GT35
  L2Y01_02560 [UQW74783.1]
GT51
  L2Y01_23705 (PbpC) [UQW73689.1]
  L2Y01_25770 (MtgA) [UQW74028.1]
  L2Y01_03695 (MrcB) [UQW74982.1]
  L2Y01_02395 [UQW74750.1]
GT73
  L2Y01_13350 [UQW76659.1]
GT104
  L2Y01_19735 (EarP) [UQW72992.1]
GT119
  L2Y01_05745 (FtsW) [UQW76760.1]
  L2Y01_23595 (RodA) [UQW76971.1]
GTnc
  L2Y01_06480 [UQW75464.1]
  L2Y01_26115 [UQW74089.1]
  L2Y01_04305 [UQW75088.1]
  L2Y01_13045 [UQW76605.1]
  L2Y01_12535 [UQW76517.1]
PL1
  L2Y01_21655 [UQW73338.1]
  L2Y01_20840 [UQW73192.1]
PL3
  L2Y01_07340 [UQW75617.1]
PL5
  L2Y01_06650 [UQW75495.1]
PL7
  L2Y01_04185 [UQW75065.1]
  L2Y01_11410 [UQW76328.1]
CE4
  L2Y01_11145 (PuuE) [UQW76281.1]
CE11
  L2Y01_05780 (LpxC) [UQW75348.1]
CBM48+GH13
  L2Y01_13325 (GlgB) [UQW76655.1]
  L2Y01_12555 (GlgX) [UQW76521.1]
  L2Y01_12575 (TreZ) [UQW76525.1]
CBM50
  L2Y01_01725 (LysM) [UQW74626.1]
  L2Y01_04510 [UQW75126.1]
  L2Y01_00435 [UQW74401.1]
  L2Y01_08665 [UQW76801.1]